TRNA-queuosine biosynthesis in Bordetella genomosp. 13

Class: tRNA modification. Proteins placed by automatic annotation (unreviewed entries).

Member: preQ1 synthase (EC 1.7.1.13). Genes: queF (CAL15_10795, A0A1W6ZCF8)
  7-aminomethyl-7-carbaguanine + 2 NADP(+) = 7-cyano-7-carbaguanine + 2 NADPH + 3 H(+) [RHEA:13409]
Member: tRNA-guanosine(34) preQ1 transglycosylase (EC 2.4.2.29). Genes: tgt (CAL15_05960, A0A1W6Z978)
  7-aminomethyl-7-carbaguanine + guanosine(34) in tRNA = 7-aminomethyl-7-carbaguanosine(34) in tRNA + guanine [RHEA:24104]
Member: S-adenosylmethionine:tRNA ribosyltransferase-isomerase (EC 2.4.99.17). Genes: queA (CAL15_05965, A0A1W6ZIR5)
  7-aminomethyl-7-carbaguanosine(34) in tRNA + S-adenosyl-L-methionine = epoxyqueuosine(34) in tRNA + adenine + L-methionine + 2 H(+) [RHEA:32155]
Member: epoxyqueuosine reductase (EC 1.17.99.6). Genes: queH (CAL15_10400, A0A1W6ZBX8)
  epoxyqueuosine(34) in tRNA + AH2 = queuosine(34) in tRNA + A + H2O [RHEA:32159]
